# Cytoskeleton organisation > microtubular network > microtubule Tubulin heterodimer formation > Augmin gamma-Tubulin Ring Complex recruiting complex > component AUG8

Organism: Sorghum bicolor
Source: MapMan bin assignment (PLAZA 5.0)

Genes assigned to this bin (1):
- LOC8055989 (AUGMIN subunit 8)

Identifier: 20.1.2.2.8
Parent bin: Cytoskeleton organisation > microtubular network > microtubule Tubulin heterodimer formation > Augmin gamma-Tubulin Ring Complex recruiting complex
